Lipoteichoic acid biosynthesis in Fictibacillus macauensis ZFHKF-1

Class: Cell wall biogenesis. Proteins placed by automatic annotation (unreviewed entries).

Member: D-alanine--[D-alanyl-carrier protein] ligase (EC 6.2.1.54). Genes: dltA (A374_00385, I8UKH9)
  holo-[D-alanyl-carrier protein] + D-alanine + ATP = D-alanyl-[D-alanyl-carrier protein] + AMP + diphosphate [RHEA:55132]
Other members. Genes: A374_00370 (I8AMZ6), A374_00380 (I8ANI6), dltC (A374_00375, I8UKM6)
